L-cysteine biosynthesis in Kosakonia quasisacchari

Class: Amino-acid biosynthesis. Proteins placed by automatic annotation (unreviewed entries).

Sub-pathway: L-cysteine from L-serine
Step 1 of 2: serine O-acetyltransferase (EC 2.3.1.30). Genes: E0L21_16720 (A0A4V2LY68)
  L-serine + acetyl-CoA = O-acetyl-L-serine + CoA [RHEA:24560]
Step 2 of 2: cysteine synthase (EC 2.5.1.47). Genes: cysM (E0L21_02885, A0A4R0HRK4), cysK (E0L21_02910, A0A4R0HXG9)
  O-acetyl-L-serine + hydrogen sulfide = L-cysteine + acetate [RHEA:14829]
